Phospholipid biosynthesis in Gemmatimonas aurantiaca T-27

Genome GCF_000010305.1 (Other_Bacteria); 6 of 8 orthologous groups present.

- PlsC, 1-acyl-sn-glycerol-3-phosphate acyltransferase (COG0204; EC 2.3.1.51): GAU_RS00250 (WP_041265097.1, 506 aa), GAU_RS01915 (WP_012681864.1, 256 aa), GAU_RS06635 (WP_052574284.1, 264 aa), GAU_RS19240 (WP_015895581.1, 265 aa), GAU_RS20085 (WP_012681503.1, 464 aa), GAU_RS21930 (WP_169307692.1, 203 aa)
  a 1-acyl-sn-glycero-3-phosphate + an acyl-CoA = a 1,2-diacyl-sn-glycero-3-phosphate + CoA
- CdsA, CDP-diglyceride synthetase (COG0575; EC 2.7.7.41): GAU_RS09075 (WP_012683260.1, 288 aa)
  a 1,2-diacyl-sn-glycero-3-phosphate + CTP + H(+) = a CDP-1,2-diacyl-sn-glycerol + diphosphate
- Cls, Phosphatidylserine/phosphatidylglycerophosphate/cardiolipin synthase (COG1502; EC 2.7.8.8): GAU_RS21530 (WP_015895667.1, 461 aa)
  a CDP-1,2-diacyl-sn-glycerol + L-serine = a 1,2-diacyl-sn-glycero-3-phospho-L-serine + CMP + H(+)
- Psd, Phosphatidylserine decarboxylase (COG0688; EC 4.1.1.65): GAU_RS08885 (WP_012683222.1, 216 aa)
  a 1,2-diacyl-sn-glycero-3-phospho-L-serine + H(+) = a 1,2-diacyl-sn-glycero-3-phosphoethanolamine + CO2
- PgsA, Phosphatidylglycerophosphate synthase (COG0558; EC 2.7.8.5): GAU_RS10250 (WP_012683487.1, 213 aa), GAU_RS13390 (WP_015894416.1, 186 aa), GAU_RS20495 (WP_012682606.1, 233 aa)
  a CDP-1,2-diacyl-sn-glycerol + sn-glycerol 3-phosphate = a 1,2-diacyl-sn-glycero-3-phospho-(1'-sn-glycero-3'-phosphate) + CMP + H(+)
- PgpB, Membrane-associated phospholipid phosphatase (COG0671; EC 3.1.3.27): GAU_RS20345 (WP_052574218.1, 171 aa)
  a 1,2-diacyl-sn-glycero-3-phospho-(1'-sn-glycero-3'-phosphate) + H2O = a 1,2-diacyl-sn-glycero-3-phospho-(1'-sn-glycerol) + phosphate
Not found in this genome: PlsB (COG2937), PgpA (COG1267)
